CTP biosynthesis via de novo pathway in Nocardia vermiculata

Class: Pyrimidine metabolism. Proteins placed by automatic annotation (unreviewed entries).

Sub-pathway: UDP from UMP (UMPK route)
Step 1 of 1: UMP kinase (EC 2.7.4.22). Genes: pyrH (HGA08_25250, A0A846Y8E2)
  UMP + ATP = UDP + ADP [RHEA:24400]

Sub-pathway: CTP from UDP
Step 2 of 2: CTP synthase (glutamine hydrolyzing) (EC 6.3.4.2). Genes: pyrG (HGA08_28415, A0A846Y8D2)
  UTP + L-glutamine + ATP + H2O = CTP + L-glutamate + ADP + phosphate + 2 H(+) [RHEA:26426]
  L-glutamine + H2O = L-glutamate + NH4(+) [RHEA:15889]
  UTP + NH4(+) + ATP = CTP + ADP + phosphate + 2 H(+) [RHEA:16597]
